One subsystem of EMBL GEMs Thermoanaerobacter wiegelii Rt8 B1, a genome-scale metabolic model of Thermoanaerobacter wiegelii Rt8 B1: 3 reactions and 5 genes.
The model file names no subsystems; reactions are grouped by the subsystem or pathway that their identifiers have in BiGG, VMH, KEGG or MetaCyc, so a group may be only a fragment of its pathway.

1. D Fructose 1 phosphate D glyceraldehyde 3 phosphate lyase, EC 4.1.2.13
   D-Fructose 1-phosphate ⇌ Dihydroxyacetone phosphate + D-Glyceraldehyde  (cytosol)
   Genes: WP_003868951.1 or WP_014063118.1

2. Mannose 1 phosphate guanylyltransferase, EC 2.7.7.13
   GTP + H+ + D-Mannose 1-phosphate → GDP-D-mannose + Diphosphate  (cytosol)
   Genes: WP_014062022.1 or WP_014063332.1

3. D sorbitol dehydrogenase  D fructose producing, EC 1.1.1.15
   NAD+ + D-Sorbitol → D-Fructose + H+ + NADH  (cytosol)
   Genes: WP_014062081.1

Genes: WP_003868951.1, WP_014063118.1, WP_014062022.1, WP_014063332.1, WP_014062081.1

Subsystem: Fructose and mannose metabolism